Organism: Ananas comosus
Source: MapMan bin assignment (PLAZA 5.0)

Ion-chelate reductase (4):
Aco008012, Aco027462, LOC109707328, LOC109722774

MapMan bin: Nutrient uptake > metal homeostasis > reduction-based strategy uptake
Identifier: 25.4.1
Parent bin: Nutrient uptake > metal homeostasis
Child terms with annotated genes: Nutrient uptake > metal homeostasis > reduction-based strategy uptake > metal ion-chelate reductase (FRO) (4)
